EMBL GEMs Marinobacter nanhaiticus D15 8W: genome-scale metabolic model of Marinobacter nanhaiticus D15 8W
Built automatically with CarveMe from the RefSeq genome (Machado et al. 2018, PMID 30192979).

The model has 1787 reactions, 1218 metabolites and 1062 genes. Metabolites by compartment: cytosol 849, periplasm 215, extracellular space 154.
The model file names no subsystems; reactions are grouped by the subsystem or pathway that their identifiers have in BiGG, VMH, KEGG or MetaCyc, so a group may be only a fragment of its pathway.

Subsystems (reactions, genes):
- Transport, Inner Membrane: 161, 109
- Glycerophospholipid metabolism: 158, 23
- Exchange and demand reactions: 157, 0
- Cofactor and Prosthetic Group Biosynthesis: 141, 140
- Cell Envelope Biosynthesis: 119, 49
- Alternate Carbon Metabolism: 88, 81
- Nucleotide Salvage Pathway: 86, 65
- Transport, Outer Membrane Porin: 69, 7
- Transport: 68, 81
- Membrane Lipid Metabolism: 51, 40
- Inorganic Ion Transport and Metabolism: 38, 42
- Arginine and proline metabolism: 37, 45
- Lipopolysaccharide Biosynthesis / Recycling: 36, 25
- Oxidative Phosphorylation: 34, 71
- Transport, Outer Membrane: 29, 9
- Murein Recycling: 26, 23
- Transport, extracellular: 25, 31
- Purine and Pyrimidine Biosynthesis: 24, 24
- Valine, leucine, and isoleucine metabolism: 22, 23
- Tyrosine, Tryptophan, and Phenylalanine Metabolism: 21, 28
- Reactions with no subsystem: 17, 14
- Lysine metabolism: 16, 10
- Glycolysis / Gluconeogenesis: 15, 23
- Citric Acid Cycle: 14, 18
- Methionine Metabolism: 13, 14
- Folate Metabolism: 13, 11
- Cysteine Metabolism: 11, 14
- Nitrogen metabolism: 11, 11
- Histidine metabolism: 11, 14
- Threonine and Lysine Metabolism: 11, 17
- Pentose phosphate pathway: 11, 10
- Murein Biosynthesis: 11, 8
- PHAs Metabolism: 10, 1
- Pyruvate metabolism: 10, 15
- Glycine and Serine Metabolism: 10, 17
- Carbohydrates and related molecules: 9, 8
- Alanine and Aspartate Metabolism: 9, 9
- Amino acids and related molecules: 8, 5
- Anaplerotic Reactions: 7, 9
- Aromatic Compound degradation: 6, 5
- 4 hydroxyphenylacetate catabolism: 5, 1
- Aromatic Compounds Degradation, B Ketoadipate pathway: 5, 3
- Lipids: 5, 1
- Vitamins and Cofactor Biosynthesis: 5, 3
- Methylglyoxal Metabolism: 5, 8
- Glycine, serine and threonine metabolism: 5, 3
- Energy Metabolism: 5, 1
- Valine, leucine and isoleucine degradation: 5, 2
- Fatty acid activation: 5, 5
- Glutamate metabolism: 5, 7
- Redox Metabolism: 4, 5
- Pyrimidine metabolism: 4, 3
- Central Metabolism: 4, 4
- NAD Metabolism: 4, 4
- Tyrosine metabolism: 3, 1
- Fatty Acid Degradation: 3, 6
- Riboflavin metabolism: 3, 6
- Butanoate metabolism: 3, 3
- Lysine biosynthesis: 3, 2
- TCA cycle: 3, 5
- Amino Acid Metabolism: 3, 4
- Glycerolipid metabolism: 3, 4
- Sulfur metabolism: 3, 2
- Nucleotides: 3, 3
- Fatty Acid Metabolism: 3, 3
- Folate biosynthesis: 3, 3
- Membrane bioenergetics: 3, 3
- Glyoxylate Metabolism: 3, 4
- Glycine, serine, alanine, and threonine metabolism: 3, 3
- 1 2 Propanediol Catabolism: 2, 0
- Glycolysis: 2, 2
- Propanoate metabolism: 2, 3
- Other Amino Acid Metabolism: 2, 4
- Alternate Carbon and Nitrogen source, Amines and Polyamines Metabolism: 2, 2
- Starch and sucrose metabolism: 2, 1
- Transport, ABC system: 2, 5
- Nucleotides and nucleic acids: 2, 4
- Phosphate and sulfur: 2, 1
- Putative Transporters: 2, 0
- Glyoxylate and dicarboxylate metabolism: 2, 4
- Biomass and maintenance functions: 2, 4
- Gluconeogenesis: 2, 2
- Respiration: 2, 2
- Glycogen and sucrose metabolism: 2, 1
- Xylan Metabolism: 2, 1
- Benzoate degradation: 1, 2
- Aminosugars metabolism: 1, 0
- Transport of unknown mechanism: 1, 0
- Thiamine metabolism: 1, 0
- IMP Biosynthesis: 1, 2
- beta-Alanine metabolism: 1, 0
- ATP-driven transport: 1, 3
- Cellulose Metabolism: 1, 1
- Other function: 1, 1
- Nucleotide Metabolism: 1, 1
- Purine metabolism: 1, 0
- Methane metabolism: 1, 4
- Photosynthesis: 1, 0
- Galactose metabolism: 1, 0
- Glutathione metabolism: 1, 2
- Terpenoid backbone biosynthesis: 1, 1
- Channel-type facilitator: 1, 5
- Laminarine Metabolism: 1, 1
- Polyprenyl Metabolism: 1, 1
- Inositol phosphate metabolism: 1, 0
- Nicotinate and nicotinamide metabolism: 1, 1
- Other: 1, 0
- Aromatic Acid Breakdown: 1, 1
- Pentose and glucuronate interconversions: 1, 0
- Oxidoreduction of electron transfer metabolites: 1, 1
- SUCC transport: 1, 1
- Cofactor and Prosthetic Group Metabolism: 1, 5
- Tryptophan metabolism: 1, 3
- Aminosugar metabolism: 1, 1
- UREA CYCLE: 1, 3
- Aromatic Compounds Degradation, Toluene Pathway: 1, 0

Biomass reaction Biomass reaction: 0.000215957 10-Formyltetrahydrofolate + 0.497466 L-Alanine + 0.000215957 S-Adenosyl-L-methionine + 0.286451 L-Arginine + 0.233442 L-Asparagine + 0.233442 L-Aspartate + 52.4155 ATP + 0.00504062 Calcium + 0.00504062 Chloride + 0.000557809 Coenzyme A + 9.68419e-05 Co2+ + 0.129292 CTP + 0.000686609 Cu2+ + 0.0886878 L-Cysteine + 0.0253397 DATP + 0.0261638 DCTP + 0.0261638 DGTP + 0.0253397 DTTP + 0.000215957 Flavin adenine dinucleotide oxidized + 0.00650293 Fe2+ + 0.00756142 Fe3+ + 0.254849 L-Glutamine + 0.254849 L-Glutamate + 0.59329 Glycine + 0.208303 GTP + 47.0666 H2O + 0.0917461 L-Histidine + 0.281354 L-Isoleucine + 0.189029 Potassium + 0.436303 L-Leucine + 0.332324 L-Lysine + 0.148832 L-Methionine + 0.00840103 Magnesium + 0.000215957 5,10-Methylenetetrahydrofolate + 0.000669178 Mn2+ + 9.68419e-05 Menaquinol 8 + 0.00177318 Nicotinamide adenine dinucleotide + 0.000432883 Nicotinamide adenine dinucleotide phosphate + 0.179414 L-Phenylalanine + 0.214074 L-Proline + 0.000215957 Pyridoxal 5'-phosphate + 0.000215957 Riboflavin + 0.208977 L-Serine + 0.004201 Sulfate + 0.000215957 5,6,7,8-Tetrahydrofolate + 0.000215957 Thiamine diphosphate + 0.245675 L-Threonine + 0.0550478 L-Tryptophan + 0.133541 L-Tyrosine + 0.0968419 Undecaprenyl-diphospho-N-acetylmuramoyl-(N-acetylglucosamine)-L-ala-D-glu-meso-2,6-diaminopimeloyl-D-ala-D-ala + 0.139553 UTP + 0.409798 L-Valine + 0.000330231 Zinc => 52.2462 ADP + 52.2462 H+ + 52.242 Phosphate + 0.749462 Diphosphate